A KEGG organism pathway
Organism: Frigidibacter mobilis (Prokaryotes > Bacteria > Alphaproteobacteria > Frigidibacter)
Genes are placed on KEGG's reference pathway by orthology. The organism may not use every step.

Interactions and regulation (reference wiring, genes placed by orthology)
* AKL17_2622 [qseC]/AKL17_3961 [qseC] activates AKL17_2621 [qseB]/AKL17_3960 [qseB] and AKL17_4081 [kdpE] by phosphorylation.

Genes
* AKL17_2084: RNA chaperone Hfq [K03666]
* AKL17_1432: anthranilate synthase component I [K01657; EC 4.1.3.27]
* AKL17_1429: anthranilate synthase component II [K01658; EC 4.1.3.27]
* AKL17_1430: anthranilate synthase component II [K01658; EC 4.1.3.27]
* AKL17_0454: N-acyl-L-homoserine lactone synthetase-like protein [K13061; EC 2.3.1.184]
* AKL17_1905: 3-deoxy-7-phosphoheptulonate synthase [K01626; EC 2.5.1.54]
* AKL17_2622: integral membrane sensor signal transduction histidine kinase [K07645; EC 2.7.13.3]
* AKL17_3961: hypothetical protein [K07645; EC 2.7.13.3]
* AKL17_2621: two component transcriptional regulator [K07666]
* AKL17_3960: transcriptional regulator, winged helix family [K07666]
* AKL17_4081: two component transcriptional regulator [K07667]
* AKL17_0453: transcriptional regulator [K07782]
* AKL17_0495: P-type conjugative transfer ATPase TrbB [K20527; EC 7.4.2.8]
* AKL17_3662: P-type conjugative transfer ATPase TrbB [K20527; EC 7.4.2.8]
* AKL17_0494: conjugal transfer protein TrbC [K20528]
* AKL17_3661: conjugal transfer protein TrbC [K20528]
* AKL17_0493: conjugal transfer protein TrbB [K20529]
* AKL17_3660: conjugal transfer protein TrbB [K20529]
* AKL17_4013: conjugal transfer protein TrbB [K20529]
* AKL17_0492: conjugal transfer ATPase TrbE [K20530; EC 7.4.2.8]
* AKL17_3659: conjugal transfer ATPase TrbE [K20530; EC 7.4.2.8]
* AKL17_4012: conjugal transfer ATPase TrbE [K20530; EC 7.4.2.8]
* AKL17_0491: conjugal transfer protein TrbJ [K20266]
* AKL17_3658: conjugal transfer protein TrbJ [K20266]
* AKL17_4011: conjugal transfer protein TrbJ [K20266]
* AKL17_0489: P-type conjugative transfer protein TrbL [K07344]
* AKL17_3656: conjugal transfer protein TrbL [K07344]
* AKL17_4009: conjugal transfer protein TrbL [K07344]
* AKL17_0488: conjugal transfer protein TrbF [K20531]
* AKL17_3655: conjugal transfer protein TrbF [K20531]
* AKL17_4008: conjugal transfer protein TrbF [K20531]
* AKL17_0487: P-type conjugative transfer protein TrbG [K20532]
* AKL17_3654: P-type conjugative transfer protein TrbG [K20532]
* AKL17_4007: P-type conjugative transfer protein TrbG [K20532]
* AKL17_0486: conjugation TrbI family protein [K20533]
* AKL17_3653: conjugation TrbI family protein [K20533]
* AKL17_4006: conjugation TrbI family protein [K20533]
* AKL17_2040: Spermidine/putrescine ABC transporter [K02055]
* AKL17_2055: ABC transporter, substrate binding protein [K02055]
* AKL17_2676: polyamine ABC transporter, periplasmic polyamine-binding protein [K02055]
* AKL17_3238: extracellular solute-binding protein [K02055]
* AKL17_0098: ABC opine/polyamine transporter periplasmic binding protein [K02055]
* AKL17_0996: spermidine/putrescine ABC transporter [K02055]
* AKL17_2043: putative transmembrane component of ABC transporter [K02053]
* AKL17_2057: ABC transporter, membrane spanning protein [K02053]
* AKL17_2674: binding-protein-dependent transport systems inner membrane component [K02053]
* AKL17_0095: binding-protein-dependent transport systems inner membrane component [K02053]
* AKL17_0993: spermidine/putrescine ABC transporter [K02053]
* AKL17_2042: spermidine/putrescine ABC transporter [K02054]
* AKL17_2056: putative transmembrane component of ABC transporter [K02054]
* AKL17_2675: binding-protein-dependent transport systems inner membrane component [K02054]
* AKL17_0096: ABC-type spermidine/putrescine transporter, permease I [K02054]
* AKL17_0994: spermidine/putrescine ABC transporter [K02054]
* AKL17_2041: spermidine/putrescine ABC transporter ATP-binding protein [K02052]
* AKL17_2058: ABC transporter-like protein [K02052]
* AKL17_2677: polyamine ABC transporter ATP binding protein PotA [K02052]
* AKL17_0097: ABC-type spermidine/putrescine transporter, ATPase component [K02052]
* AKL17_0995: iron ABC transporter [K02052]
* AKL17_2930: branched chain amino acid ABC transporter periplasmic substrate-binding protein [K01999]
* AKL17_4161: ABC branched amino acid transporter family, periplasmic substrate-binding subunit [K01999]
* AKL17_4413: putative branched-chain amino acid transport system substrate-binding protein [K01999]
* AKL17_4414: branched-chain amino acid ABC transporter periplasmic branched-chain amino acid binding protein LivK [K01999]
* AKL17_1260: putative amino acids binding protein [K01999]
* AKL17_1902: branched-chain amino acid ABC transporter periplasmic branched-chain amino acid-binding protein LivK [K01999]
* AKL17_2929: inner-membrane translocator [K01997]
* AKL17_4408: inner-membrane translocator [K01997]
* AKL17_4164: high-affinity branched-chain amino acid transport system permease LivH [K01997]
* AKL17_1258: High-affinity branched-chain amino acid transporter permease [K01997]
* AKL17_1898: branched-chain amino acid ABC transporter permease LivH [K01997]
* AKL17_1259: branched-chain amino acid ABC superfamily ATP binding cassette transporter permease [K01998]
* AKL17_1897: inner-membrane translocator [K01998]
* AKL17_2928: inner-membrane translocator [K01998]
* AKL17_4409: inner-membrane translocator [K01998]
* AKL17_4162: branched-chain amino acid ABC transporter permease LivM [K01998]
* AKL17_2927: ABC transporter-related [K01995]
* AKL17_4405: ABC transporter-related [K01995]
* AKL17_4165: branched-chain amino acid ABC transporter ATP-binding protein LivG [K01995]
* AKL17_1257: high-affinity branched-chain amino acid transport ATP-binding protein BRAF 5 [K01995]
* AKL17_1901: branched-chain amino acid ABC transporter ATP-binding protein LivG [K01995]
* AKL17_1261: ABC branched-chain amino acid transporters, ATPase component [K01996]
* AKL17_1900: ABC transporter-related [K01996]
* AKL17_2926: ABC transporter-related [K01996]
* AKL17_4411: ABC transporter-related [K01996]
* AKL17_4160: branched-chain amino acid ABC transporter ATP-binding protein LivF [K01996]
* AKL17_4407: AMP-dependent synthetase and ligase [K01897; EC 6.2.1.3]
* AKL17_4166: AMP-dependent synthetase and ligase [K01897; EC 6.2.1.3]
* AKL17_1262: AMP-dependent synthetase and ligase [K01897; EC 6.2.1.3]
* AKL17_1141: putative zinc uptake regulation protein [K09823]
* AKL17_4644: 3,4-dihydroxy-2-butanone 4-phosphate synthase/GTP cyclohydrolase II [K01497; EC 3.5.4.25]
* AKL17_3002: riboflavin biosynthesis protein RibD [K11752; EC 3.5.4.26, 1.1.1.193]
* AKL17_0886: hypothetical protein [K09936]
* AKL17_1942: extracellular solute-binding protein [K02035]
* AKL17_3206: ABC-type dipeptide transport system, periplasmic component [K02035]
* AKL17_3839: peptide ABC transporter [K02035]
* AKL17_3869: ABC-type transport system periplasmic substrate-binding protein [K02035]
* AKL17_2247: extracellular solute-binding protein [K02035]
* AKL17_0013: peptide/nickel/opine uptake ABC transporter periplasmic substrate-binding protein [K02035]
* AKL17_0043: oligopeptide ABC transpoter oligopeptide-binding protein [K02035]
* AKL17_2371: oligopeptide ABC transporter periplasmic oligopeptide-binding protein OppA [K02035]
* AKL17_3101: ABC transporter substrate-binding protein [K02035]
* AKL17_1582: family 5 extracellular solute-binding protein [K02035]
* AKL17_1616: extracellular solute-binding protein family 5 [K02035]
* AKL17_3224: extracellular solute-binding protein [K02035]
* AKL17_3756: oligopeptide ABC transpoter oligopeptide-binding protein [K02035]
* AKL17_0722: ABC dipeptide transporter, substrate-binding subunit DdpA [K02035]
* AKL17_3125: extracellular solute-binding protein [K02035]
* AKL17_1005: peptide ABC transporter [K02035]
* AKL17_1943: binding-protein-dependent transport systems inner membrane component [K02033]
* AKL17_3207: oligopeptide ABC transporter [K02033]
* AKL17_3838: binding-protein-dependent transporters inner membrane component [K02033]
* AKL17_3870: ABC-type transport system permease protein [K02033]
* AKL17_2248: peptide/opine/nickel uptake ABC transporter permease [K02033]
* AKL17_0012: binding-protein-dependent transport systems inner membrane component [K02033]
* AKL17_0045: ABC transporter permease protein [K02033]
* AKL17_2372: oligopeptide ABC transporter permease OppB [K02033]
* AKL17_3225: binding-protein-dependent transport systems inner membrane component [K02033]
* AKL17_3753: ABC transporter permease protein [K02033]
* AKL17_1004: peptide ABC transporter [K02033]
* AKL17_0721: ABC dipeptide transporter, inner membrane subunit DppB [K02033]
* AKL17_3133: binding-protein-dependent transport systems inner membrane component [K02033]
* AKL17_1617: binding-protein-dependent transport systems inner membrane component [K02033]
* AKL17_3084: ABC transporter inner membrane protein [K02033]
* AKL17_1944: binding-protein-dependent transport systems inner membrane component [K02034]
* AKL17_3208: oligopeptide ABC transporter [K02034]
* AKL17_3837: dppCch1 [K02034]
* AKL17_3871: oligopeptide ABC transporter permease protein [K02034]
* AKL17_0011: binding-protein-dependent transport systems inner membrane component [K02034]
* AKL17_0044: binding-protein-dependent transport systems inner membrane component [K02034]
* AKL17_2373: oligopeptide ABC transporter permease OppC [K02034]
* AKL17_3083: ABC transporter permease [K02034]
* AKL17_1618: ABC-type dipeptide/oligopeptide/nickel transport system, permease component [K02034]
* AKL17_3226: binding-protein-dependent transport systems inner membrane component [K02034]
* AKL17_3752: ABC transporter permease protein [K02034]
* AKL17_0720: ABC dipeptide transporter, inner membrane subunit DppC [K02034]
* AKL17_3132: peptide/opine/nickel uptake ABC transporter permease [K02034]
* AKL17_2249: peptide/opine/nickel ABC transporter, permease/ATP-binding protein [K02031, K02034]
* AKL17_1003: oligopeptide ABC transporter [K02031, K02034]
* AKL17_1945: oligopeptide/dipeptide ABC transporter, ATP-binding protein-like [K02031, K02032]
* AKL17_3205: ATPase component of various ABC-type transport system [K02031, K02032]
* AKL17_3836: peptide ABC transporter [K02031, K02032]
* AKL17_0010: ABC transporter, ATP-binding protein, putative [K02031, K02032]
* AKL17_0041: ABC transporter ATP-binding protein [K02031, K02032]
* AKL17_3227: ABC transporter-related [K02031, K02032]
* AKL17_3130: ABC transporter-related [K02031, K02032]
* AKL17_1619: oligopeptide/dipeptide ABC transporter, ATPase subunit [K02031]
* AKL17_3872: oligopeptide ABC transporter ATP-binding protein [K02031]
* AKL17_0719: ABC dipeptide transporter, ATPase subunit DppD [K02031]
* AKL17_3082: putative dipeptide ABC transporter ATP-binding protein [K02031, K02032]
* AKL17_2370: peptide/nickel/opine uptake ABC transporter ATP-binding protein putative [K02031, K02032]
* AKL17_0718: ABC dipeptide transporter, ATPase subunit DppF [K02032]
* AKL17_0470: putative inner membrane protein translocase component YidC [K03217]
* AKL17_0103: preprotein translocase subunit SecD [K12257]
* AKL17_0411: preprotein translocase subunit SecE [K03073]
* AKL17_2785: preprotein translocase subunit SecG [K03075]
* AKL17_0447: preprotein translocase subunit SecY [K03076]
* AKL17_2304: preprotein translocase, YajC subunit [K03210]
* AKL17_4320: azi, div [K03070; EC 7.4.2.8]
* AKL17_2722: signal recognition particle-docking protein FtsY [K03110]
* AKL17_4516: protein-export chaperone SecB [K03071]
* AKL17_0527: signal recognition particle protein [K03106; EC 3.6.5.4]

Compounds on the reference map, across all species
Oxygen; Orthophosphate; Sulfate; Succinate semialdehyde; 4-Aminobutanoate; L-Noradrenaline; L-Adrenaline; L-Fucose; N-Butyryl-L-homoserine lactone; N-(3-Oxooctanoyl)homoserine lactone; N-Heptanoylhomoserine lactone; N-(3-Hydroxy-7-cis-tetradecenoyl)homoserine lactone; 2-Heptyl-3-hydroxy-quinolone; AI-2; 3',5'-Cyclic diGMP; CAI-1; N-Acyl-L-homoserine lactone; cis-11-Methyl-2-dodecenoic acid; 2-Heptyl-4(1H)-quinolone; N-(4-Coumaroyl)-L-homoserine lactone; (4S)-4-Hydroxy-5-phosphooxypentane-2,3-dione; N-(3-Hydroxybutanoyl)-L-homoserine lactone; N-Hexanoyl-L-homoserine lactone; N-(3-Oxohexanoyl)-L-homoserine lactone; N-Octanoyl-L-homoserine lactone; N-3-Hydroxyoctanoyl-L-homoserine lactone; N-3-Oxo-dodecanoyl-L-homoserine lactone; cis-2-Dodecenoic acid; AIP-1; CSP; CSP; Blp; SHP2; SHP3; cCF10; iCF10; cAD1; iAD1; ComX pheromone; PhrA pentapeptide; PhrC pentapeptide; PhrE pentapeptide; PhrF pentapeptide; PhrG pentapeptide; PhrH pentapeptide; PhrK pentapeptide; NprX peptide; PapR peptide; AIP-2; AIP-3; AIP-4; AgrD peptide; AgrD1 peptide; GBAP; R-THMF

This pathway is Quorum sensing - Frigidibacter mobilis.
KEGG pathway daa02024
Class: Cellular Processes > Cellular community - prokaryotes

Quorum sensing (QS) is a regulatory system that allows bacteria to share information about cell density and adjust gene expression accordingly. All QS bacteria produce and release chemical signal molecules called autoinducers (AIs) that increase in concentration as a function of cell density. The most commonly studied AIs belong to one of the following three categories: acylated homoserine lactones, also referred to as AI-1, used by Gram-negative bacteria; peptide signals, used by Gram-positive bacteria; and AI-2, used by both Gram-negative and Gram-positive bacteria. QS can be divided into at least 4 steps: production of AIs by the bacterial cell; release of AIs, either actively or passively, into the surrounding environment; recognition of AIs by specific receptors; and leading to changes in gene regulation once they exceed a threshold concentration. The processes controlled by QS include virulence, competence, conjugation, antibiotic production, motility, sporulation, and biofilm formation.

Related pathways
* Flagellar assembly
